Lipoprotein biosynthesis (N-acyl transfer) in Microbacterium lushaniae

Class: Protein modification. Proteins placed by automatic annotation (unreviewed entries).

Member: apolipoprotein N-acyltransferase (EC 2.3.1.269). Genes: lnt (F6J85_07770, A0A5J6L387)
  N-terminal S-1,2-diacyl-sn-glyceryl-L-cysteinyl-[lipoprotein] + a glycerophospholipid = N-acyl-S-1,2-diacyl-sn-glyceryl-L-cysteinyl-[lipoprotein] + a 2-acyl-sn-glycero-3-phospholipid + H(+) [RHEA:48228]
